Pathway: Phosphatidylinositol signaling system - Pieris rapae (cabbage white)
KEGG pathway prap04070
Organism: Pieris rapae (cabbage white) (Eukaryotes > Animals > Insects > Lepidoptera)
Derived from the reference map by orthology, which does not show that the pathway is active here.
Class: Environmental Information Processing > Signal transduction

[Reactions]
1D-myo-Inositol 3-phosphate => myo-Inositol. 1D-myo-Inositol 3-phosphate + H2O <=> myo-Inositol + Orthophosphate (R01187, EC 3.1.3.25). Catalysed by myo-inositol-1(or 4)-monophosphatase: 110997624.
myo-Inositol + CDP-diacylglycerol => 1-Phosphatidyl-D-myo-inositol. CDP-diacylglycerol + myo-Inositol <=> CMP + 1-Phosphatidyl-D-myo-inositol (R01802, EC 2.7.8.11). Catalysed by CDP-diacylglycerol--inositol 3-phosphatidyltransferase: Pis (110991425).
1-Phosphatidyl-D-myo-inositol => 1,2-Diacyl-sn-glycerol + Inositol 1-phosphate. 1-Phosphatidyl-D-myo-inositol + H2O <=> Inositol 1-phosphate + 1,2-Diacyl-sn-glycerol (R03332, EC 3.1.4.11). Catalysed by phosphatidylinositol phospholipase C, gamma-1: sl (110998146); phosphatidylinositol phospholipase C, beta: Plc21C (111001439), norpA (110991655); phosphatidylinositol phospholipase C, epsilon: 110996604.
Inositol 1-phosphate => myo-Inositol. Inositol 1-phosphate + H2O <=> myo-Inositol + Orthophosphate (R01185, EC 3.1.3.25). Catalysed by myo-inositol-1(or 4)-monophosphatase: 110997624.
1,2-Diacyl-sn-glycerol => Phosphatidate. ATP + 1,2-Diacyl-sn-glycerol <=> ADP + Phosphatidate (R02240, EC 2.7.1.107). Catalysed by diacylglycerol kinase (ATP): Dgkepsilon (110993614), 110993485, rdgA (110997025), Dgk (110997233), 110999501.
Phosphatidate => CDP-diacylglycerol. CTP + Phosphatidate <=> Diphosphate + CDP-diacylglycerol (R01799, EC 2.7.7.41). Catalysed by phosphatidate cytidylyltransferase: Cds (110993515).
1-Phosphatidyl-D-myo-inositol => 1-Phosphatidyl-1D-myo-inositol 4-phosphate. ATP + 1-Phosphatidyl-D-myo-inositol <=> ADP + 1-Phosphatidyl-1D-myo-inositol 4-phosphate (R03361, EC 2.7.1.67). Catalysed by phosphatidylinositol 4-kinase A: Pi4KIIIalpha (110993222); phosphatidylinositol 4-kinase type 2: Pi4KIIalpha (111000420); phosphatidylinositol 4-kinase B: fwd (111004184).
1-Phosphatidyl-1D-myo-inositol 4-phosphate => 1-Phosphatidyl-D-myo-inositol 4,5-bisphosphate. ATP + 1-Phosphatidyl-1D-myo-inositol 4-phosphate <=> ADP + 1-Phosphatidyl-D-myo-inositol 4,5-bisphosphate (R03469, EC 2.7.1.68). Catalysed by 1-phosphatidylinositol-4-phosphate 5-kinase: 110992642.
1-Phosphatidyl-D-myo-inositol 4,5-bisphosphate => D-myo-Inositol 1,4,5-trisphosphate + 1,2-Diacyl-sn-glycerol. 1-Phosphatidyl-D-myo-inositol 4,5-bisphosphate + H2O <=> D-myo-Inositol 1,4,5-trisphosphate + 1,2-Diacyl-sn-glycerol (R03435, EC 3.1.4.11). Catalysed by phosphatidylinositol phospholipase C, gamma-1: sl; phosphatidylinositol phospholipase C, beta: Plc21C, norpA; phosphatidylinositol phospholipase C, epsilon: 110996604.
D-myo-Inositol 1,4,5-trisphosphate => 1D-myo-Inositol 1,4-bisphosphate. D-myo-Inositol 1,4,5-trisphosphate + H2O <=> 1D-myo-Inositol 1,4-bisphosphate + Orthophosphate (R03394, EC 3.1.3.56). Catalysed by inositol polyphosphate 5-phosphatase INPP5A: 5PtaseI (110994146).
1D-myo-Inositol 1,4-bisphosphate => myo-Inositol 4-phosphate. 1D-myo-Inositol 1,3,4-trisphosphate + H2O <=> D-myo-Inositol 3,4-bisphosphate + Orthophosphate (R03427, EC 3.1.3.57). Catalysed by inositol polyphosphate 1-phosphatase: Ipp (110996506).
myo-Inositol 4-phosphate => myo-Inositol. myo-Inositol 4-phosphate + H2O <=> myo-Inositol + Orthophosphate (R01186, EC 3.1.3.25). Catalysed by myo-inositol-1(or 4)-monophosphatase: 110997624.
D-myo-Inositol 1,4,5-trisphosphate => 1D-myo-Inositol 1,3,4,5-tetrakisphosphate. ATP + D-myo-Inositol 1,4,5-trisphosphate <=> ADP + 1D-myo-Inositol 1,3,4,5-tetrakisphosphate (R03433, EC 2.7.1.127). Catalysed by 1D-myo-inositol-triphosphate 3-kinase: IP3K1 (110991586), IP3K2 (111002571).
1D-myo-Inositol 1,3,4,5-tetrakisphosphate => 1D-myo-Inositol 1,3,4-trisphosphate. 1D-myo-Inositol 1,3,4,5-tetrakisphosphate + H2O <=> 1D-myo-Inositol 1,3,4-trisphosphate + Orthophosphate (R03430, EC 3.1.3.56). Catalysed by inositol polyphosphate 5-phosphatase INPP5A: 5PtaseI.
1D-myo-Inositol 1,3,4-trisphosphate => D-myo-Inositol 3,4-bisphosphate. 1D-myo-Inositol 1,4-bisphosphate + H2O <=> myo-Inositol 4-phosphate + Orthophosphate (R03393, EC 3.1.3.57). Catalysed by inositol polyphosphate 1-phosphatase: Ipp.
1D-myo-Inositol 1,3,4-trisphosphate => 1D-myo-Inositol 1,3,4,6-tetrakisphosphate. ATP + 1D-myo-Inositol 1,3,4-trisphosphate <=> ADP + 1D-myo-Inositol 1,3,4,6-tetrakisphosphate (R03429, EC 2.7.1.159). Catalysed by inositol-1,3,4-trisphosphate 5/6-kinase / inositol-tetrakisphosphate 1-kinase: 110991381.
1D-myo-Inositol 1,3,4,6-tetrakisphosphate => 1D-myo-Inositol 1,3,4,5,6-pentakisphosphate. ATP + 1D-myo-Inositol 1,3,4,6-tetrakisphosphate <=> ADP + 1D-myo-Inositol 1,3,4,5,6-pentakisphosphate (R03478, EC 2.7.1.140). Catalysed by inositol-polyphosphate multikinase: Ipk2 (110999112).
1D-myo-Inositol 1,3,4,5,6-pentakisphosphate => Phytic acid. Phytic acid + ADP <=> 1D-myo-Inositol 1,3,4,5,6-pentakisphosphate + ATP (R05202, EC 2.7.1.158). Catalysed by inositol-pentakisphosphate 2-kinase: Ipk1 (110994958).
Phytic acid => 1-Diphosinositol pentakisphosphate. ATP + Phytic acid <=> ADP + 1-Diphosinositol pentakisphosphate (R05799, EC 2.7.4.24). Catalysed by inositol-hexakisphosphate/diphosphoinositol-pentakisphosphate 1-kinase: l(1)G0196 (110996893).
1-Diphosinositol pentakisphosphate => 1D-myo-Inositol 1,5-bis(diphosphate) 2,3,4,6-tetrakisphosphate. ATP + 1-Diphosinositol pentakisphosphate <=> ADP + 1D-myo-Inositol 1,5-bis(diphosphate) 2,3,4,6-tetrakisphosphate (R10548, EC 2.7.4.21). Catalysed by inositol-hexakisphosphate 5-kinase: Ip6k (110994579).
Phytic acid => 5-PP-InsP5. ATP + Phytic acid <=> ADP + 5-PP-InsP5 (R09087, EC 2.7.4.21). Catalysed by inositol-hexakisphosphate 5-kinase: Ip6k.
5-PP-InsP5 => 1D-myo-Inositol 1,5-bis(diphosphate) 2,3,4,6-tetrakisphosphate. ATP + 5-PP-InsP5 <=> ADP + 1D-myo-Inositol 1,5-bis(diphosphate) 2,3,4,6-tetrakisphosphate (R08964, EC 2.7.4.24). Catalysed by inositol-hexakisphosphate/diphosphoinositol-pentakisphosphate 1-kinase: l(1)G0196.
1D-myo-Inositol 1,3,4,5-tetrakisphosphate => 1D-myo-Inositol 1,3,4,5,6-pentakisphosphate. ATP + 1D-myo-Inositol 1,3,4,5-tetrakisphosphate <=> ADP + 1D-myo-Inositol 1,3,4,5,6-pentakisphosphate (R10953, EC 2.7.1.151). Catalysed by inositol-polyphosphate multikinase: Ipk2.
D-myo-Inositol 1,4,5-trisphosphate => 1D-myo-Inositol 1,4,5,6-tetrakisphosphate. ATP + D-myo-Inositol 1,4,5-trisphosphate <=> ADP + 1D-myo-Inositol 1,4,5,6-tetrakisphosphate (R05800, EC 2.7.1.151). Catalysed by inositol-polyphosphate multikinase: Ipk2.
1D-myo-Inositol 1,4,5,6-tetrakisphosphate => 1D-myo-Inositol 1,3,4,5,6-pentakisphosphate. ATP + 1D-myo-Inositol 1,4,5,6-tetrakisphosphate <=> ADP + 1D-myo-Inositol 1,3,4,5,6-pentakisphosphate (R05801, EC 2.7.1.151). Catalysed by inositol-polyphosphate multikinase: Ipk2.
1-Phosphatidyl-D-myo-inositol 4,5-bisphosphate => 1-Phosphatidyl-1D-myo-inositol 4-phosphate. 1-Phosphatidyl-D-myo-inositol 4,5-bisphosphate + H2O <=> 1-Phosphatidyl-1D-myo-inositol 4-phosphate + Orthophosphate (R04404, EC 3.1.3.36). Catalysed by inositol polyphosphate 5-phosphatase INPP5B/F: Ocrl (110991324); inositol polyphosphate 5-phosphatase INPP5E: INPP5E (111000990); synaptojanin: Synj (110998741).
1-Phosphatidyl-1D-myo-inositol 4-phosphate => 1-Phosphatidyl-1D-myo-inositol 3,4-bisphosphate. ATP + 1-Phosphatidyl-1D-myo-inositol 4-phosphate <=> ADP + 1-Phosphatidyl-1D-myo-inositol 3,4-bisphosphate (R05795, EC 2.7.1.154). Catalysed by phosphatidylinositol-4-phosphate 3-kinase: Pi3K68D (110994508); phosphoinositide-3-kinase regulatory subunit alpha/beta/delta: Pi3K21B (110992252).
1-Phosphatidyl-1D-myo-inositol 3-phosphate => 1-Phosphatidyl-D-myo-inositol. 1-Phosphatidyl-1D-myo-inositol 3-phosphate + H2O <=> 1-Phosphatidyl-D-myo-inositol + Orthophosphate (R03363, EC 3.1.3.67). Catalysed by phosphatidylinositol-3,4,5-trisphosphate 3-phosphatase and dual-specificity protein phosphatase PTEN: Pten (110993954).
1-Phosphatidyl-D-myo-inositol => 1-Phosphatidyl-1D-myo-inositol 3-phosphate. ATP + 1-Phosphatidyl-D-myo-inositol <=> ADP + 1-Phosphatidyl-1D-myo-inositol 3-phosphate (R03362, EC 2.7.1.137, 2.7.1.154). Catalysed by phosphatidylinositol 3-kinase: Pi3K59F (111001008); phosphatidylinositol-4-phosphate 3-kinase: Pi3K68D; phosphoinositide-3-kinase regulatory subunit alpha/beta/delta: Pi3K21B.
1-Phosphatidyl-1D-myo-inositol 3-phosphate => 1-Phosphatidyl-1D-myo-inositol 3,5-bisphosphate. ATP + 1-Phosphatidyl-1D-myo-inositol 3-phosphate <=> ADP + 1-Phosphatidyl-1D-myo-inositol 3,5-bisphosphate (R05802, EC 2.7.1.150). Catalysed by 1-phosphatidylinositol-3-phosphate 5-kinase: fab1 (110992518).
1-Phosphatidyl-1D-myo-inositol 3,5-bisphosphate => 1-Phosphatidyl-1D-myo-inositol 5-phosphate. 1-Phosphatidyl-1D-myo-inositol 3,5-bisphosphate + H2O <=> 1-Phosphatidyl-1D-myo-inositol 5-phosphate + Orthophosphate (R10928, EC 3.1.3.95). Catalysed by myotubularin-related protein 1/2: mtm (110993731); myotubularin-related protein 3/4: 110998292; myotubularin-related protein 6/7/8: Mtmr6 (110996837).
1-Phosphatidyl-1D-myo-inositol 5-phosphate => 1-Phosphatidyl-D-myo-inositol 4,5-bisphosphate. ATP + 1-Phosphatidyl-1D-myo-inositol 5-phosphate <=> ADP + 1-Phosphatidyl-D-myo-inositol 4,5-bisphosphate (R05803, EC 2.7.1.149). Catalysed by 1-phosphatidylinositol-5-phosphate 4-kinase: PIP4K (111003204).
1-Phosphatidyl-D-myo-inositol 4,5-bisphosphate => Phosphatidylinositol-3,4,5-trisphosphate. ATP + 1-Phosphatidyl-D-myo-inositol 4,5-bisphosphate <=> ADP + Phosphatidylinositol-3,4,5-trisphosphate (R04545, EC 2.7.1.153). Catalysed by phosphatidylinositol-4,5-bisphosphate 3-kinase catalytic subunit alpha/beta/delta: Pi3K92E (110995586); phosphoinositide-3-kinase regulatory subunit alpha/beta/delta: Pi3K21B.
Phosphatidylinositol-3,4,5-trisphosphate => 1-Phosphatidyl-D-myo-inositol 4,5-bisphosphate. Phosphatidylinositol-3,4,5-trisphosphate + H2O <=> 1-Phosphatidyl-D-myo-inositol 4,5-bisphosphate + Orthophosphate (R04513, EC 3.1.3.67). Catalysed by phosphatidylinositol-3,4,5-trisphosphate 3-phosphatase and dual-specificity protein phosphatase PTEN: Pten.
1-Phosphatidyl-D-myo-inositol 4,5-bisphosphate => 1-Phosphatidyl-1D-myo-inositol 5-phosphate. 1-Phosphatidyl-D-myo-inositol 4,5-bisphosphate + H2O <=> 1-Phosphatidyl-1D-myo-inositol 5-phosphate + Orthophosphate (R08981, EC 3.1.3.78). Catalysed by phosphatidylinositol-4,5-bisphosphate 4-phosphatase: 110992215.
Phosphatidylinositol-3,4,5-trisphosphate => 1-Phosphatidyl-1D-myo-inositol 3,4-bisphosphate. Phosphatidylinositol-3,4,5-trisphosphate + H2O <=> 1-Phosphatidyl-1D-myo-inositol 3,4-bisphosphate + Orthophosphate (R09827, EC 3.1.3.36). Catalysed by inositol polyphosphate 5-phosphatase INPP5B/F: Ocrl; inositol polyphosphate 5-phosphatase INPP5E: INPP5E; synaptojanin: Synj.
1-Phosphatidyl-1D-myo-inositol 4-phosphate => 1,2-Diacyl-sn-glycerol + 1D-myo-Inositol 1,4-bisphosphate. 1-Phosphatidyl-1D-myo-inositol 4-phosphate + H2O <=> 1D-myo-Inositol 1,4-bisphosphate + 1,2-Diacyl-sn-glycerol (R10952, EC 3.1.4.11). Catalysed by phosphatidylinositol phospholipase C, gamma-1: sl; phosphatidylinositol phospholipase C, beta: Plc21C, norpA; phosphatidylinositol phospholipase C, epsilon: 110996604.
1-Phosphatidyl-1D-myo-inositol 4-phosphate => 1-Phosphatidyl-D-myo-inositol. 1-Phosphatidyl-1D-myo-inositol 4-phosphate + H2O <=> 1-Phosphatidyl-D-myo-inositol + Orthophosphate (R11680, EC 3.1.3.-). Catalysed by phosphatidylinositol 4-phosphatase: Sac1 (111000377); phosphatidylinositol 4-phosphatase: sp3 (110991826).
1-Phosphatidyl-D-myo-inositol => 1-Phosphatidyl-1D-myo-inositol 5-phosphate. ATP + 1-Phosphatidyl-D-myo-inositol <=> ADP + 1-Phosphatidyl-1D-myo-inositol 5-phosphate (R10951, EC 2.7.1.150). Catalysed by 1-phosphatidylinositol-3-phosphate 5-kinase: fab1.

[Other genes on the map]
111003487: putative inositol monophosphatase 3 isoform X1 [K15759; EC 3.1.3.7]
Itpr (110993872): inositol 1,4,5-trisphosphate receptor isoform X2 [K04958]
Pkc53E (110992968): protein kinase C, brain isozyme isoform X1 [K02677; EC 2.7.11.13]
110998129: uncharacterized protein LOC110998129 [K02183]
Eip63F-1 (110992378): calcium-binding protein E63-1 isoform X1 [K02183]
110997658: calmodulin isoform X1 [K02183]
111004123: calmodulin-A isoform X5 [K02183]
111002115: myosin light chain 1, skeletal muscle isoform [K02183]
110996146: calmodulin-like protein 4 [K02183]
